Organism: Arcobacter arenosus. Proteins placed by automatic annotation (unreviewed entries).

Sub-pathway: menaquinol from 1,4-dihydroxy-2-naphthoate
Step 2 of 2: demethylmenaquinone methyltransferase (EC 2.1.1.163). Genes: ubiE (FDK22_03050, A0A5R8Y598)
  a 2-demethylmenaquinol + S-adenosyl-L-methionine = a menaquinol + S-adenosyl-L-homocysteine + H(+) [RHEA:42640]

Not placed at a step:
Member: aminodeoxyfutalosine synthase (EC 2.5.1.120). Genes: mqnE (FDK22_07680, A0A5R8Y0P1)
  3-[(1-carboxyvinyl)-oxy]benzoate + S-adenosyl-L-methionine + H2O = 6-amino-6-deoxyfutalosine + hydrogencarbonate + L-methionine + H(+) [RHEA:33075]
Member: cyclic dehypoxanthinyl futalosine synthase (EC 1.21.98.1). Genes: mqnC (FDK22_14380, A0A5R8XXM0)
  dehypoxanthine futalosine + S-adenosyl-L-methionine = cyclic dehypoxanthinylfutalosinate + 5'-deoxyadenosine + L-methionine + H(+) [RHEA:33083]
Member: 5,8-dihydroxy-2-naphthoate synthase (EC 4.1.99.29). Genes: mqnD (FDK22_08805, A0A5R8Y193)
  cyclic dehypoxanthinylfutalosinate = 1,4-dihydroxy-6-naphthoate + dihydroxyacetone [RHEA:33087]
Member: chorismate dehydratase (EC 4.2.1.151). Genes: mqnA (FDK22_12785, A0A5R8XZN2)
  chorismate = 3-[(1-carboxyvinyl)-oxy]benzoate + H2O [RHEA:40051]

Pathway: menaquinone biosynthesis (quinol/quinone metabolism) in Arcobacter arenosus.
